Organism: Mus musculus (translated from human by orthology)

Regulation collected from pathway and interaction resources:
Foxp3 (Forkhead box protein P3) regulates transcription of [this gene product] [HTRIdb; PMID 20554955]

Target: Mrps5
Identifier: Q99N87
Protein name: Small ribosomal subunit protein uS5m